Glycolysis / Gluconeogenesis - Haliaeetus leucocephalus (bald eagle)
KEGG pathway hle00010
Organism: Haliaeetus leucocephalus (bald eagle) (Eukaryotes > Animals > Birds > Accipitriformes)
Genes are placed on KEGG's reference pathway by orthology. The organism may not use every step.
Only part of this genome's gene assignments is listed here.
Class: Metabolism > Carbohydrate metabolism

Glycolysis is the process of converting glucose into pyruvate and generating small amounts of ATP (energy) and NADH (reducing power). It is a central pathway that produces important precursor metabolites: six-carbon compounds of glucose-6P and fructose-6P and three-carbon compounds of glycerone-P, glyceraldehyde-3P, glycerate-3P, phosphoenolpyruvate, and pyruvate. Acetyl-CoA, another important precursor metabolite, is produced by oxidative decarboxylation of pyruvate. When the enzyme genes of this pathway are examined in completely sequenced genomes, the reaction steps of three-carbon compounds from glycerone-P to pyruvate form a conserved core module, which is found in almost all organisms and which sometimes contains operon structures in bacterial genomes. Gluconeogenesis is a synthesis pathway of glucose from noncarbohydrate precursors. It is essentially a reversal of glycolysis with minor variations of alternative paths.

Glycolysis (Embden-Meyerhof pathway), glucose => pyruvate (module M00001, complete in this genome):
1) alpha-D-Glucose => alpha-D-Glucose 6-phosphate. ATP + alpha-D-Glucose <=> ADP + alpha-D-Glucose 6-phosphate (R01786, EC 2.7.1.1). Catalysed by hexokinase: GCK (104828909), HK3 (104839105), HK1 (104839582), HKDC1 (104839583). Alternatively: alpha-D-Glucose + ADP <=> alpha-D-Glucose 6-phosphate + AMP (R09085, EC 2.7.1.147). Catalysed by ADP-dependent glucokinase: ADPGK (104834360).
2) alpha-D-Glucose 6-phosphate <=> D-Fructose 6-phosphate (R13199, EC 5.3.1.9). Catalysed by glucose-6-phosphate isomerase: GPI (104842637).
3) D-Fructose 6-phosphate => D-Fructose 1,6-bisphosphate. ATP + D-Fructose 6-phosphate <=> ADP + D-Fructose 1,6-bisphosphate (R00756, EC 2.7.1.11). Catalysed by 6-phosphofructokinase 1: PFKL (104827877), PFKM (104830281), PFKP (104842861).
4) D-Fructose 1,6-bisphosphate <=> Glycerone phosphate + D-Glyceraldehyde 3-phosphate (R01068, EC 4.1.2.13). Catalysed by fructose-bisphosphate aldolase, class I: ALDOB (104832394), 104835061, ALDOC (104835584).
5) Glycerone phosphate <=> D-Glyceraldehyde 3-phosphate. D-Glyceraldehyde 3-phosphate <=> Glycerone phosphate (R01015, EC 5.3.1.1). Catalysed by triosephosphate isomerase (TIM): TPI1 (104831775).
6) D-Glyceraldehyde 3-phosphate <=> 3-Phospho-D-glyceroyl phosphate. D-Glyceraldehyde 3-phosphate + Orthophosphate + NAD+ <=> 3-Phospho-D-glyceroyl phosphate + NADH + H+ (R01061, EC 1.2.1.12). Catalysed by glyceraldehyde 3-phosphate dehydrogenase (phosphorylating): GAPDH (104831751).
7) 3-Phospho-D-glyceroyl phosphate <=> 3-Phospho-D-glycerate. ATP + 3-Phospho-D-glycerate <=> ADP + 3-Phospho-D-glyceroyl phosphate (R01512, EC 2.7.2.3). Catalysed by phosphoglycerate kinase: PGK1 (104832706).
8) 3-Phospho-D-glycerate <=> 2-Phospho-D-glycerate. 2-Phospho-D-glycerate <=> 3-Phospho-D-glycerate (R01518, EC 5.4.2.11). Catalysed by 2,3-bisphosphoglycerate-dependent phosphoglycerate mutase: PGAM1 (104830226); bisphosphoglycerate/phosphoglycerate mutase: BPGM (104830915).
9) 2-Phospho-D-glycerate <=> Phosphoenolpyruvate. 2-Phospho-D-glycerate <=> Phosphoenolpyruvate + H2O (R00658, EC 4.2.1.11). Catalysed by enolase 1/2/3: ENO2 (104831776), ENO1 (104837922); enolase 4: ENO4 (104830202).
10) Phosphoenolpyruvate => Pyruvate. ATP + Pyruvate <=> ADP + Phosphoenolpyruvate (R00200, EC 2.7.1.40). Catalysed by pyruvate kinase: PKM (104834354).

Gluconeogenesis, oxaloacetate => fructose-6P (module M00003, complete in this genome):
1) Oxaloacetate => Phosphoenolpyruvate. GTP + Oxaloacetate <=> GDP + Phosphoenolpyruvate + CO2 (R00431, EC 4.1.1.32). Catalysed by phosphoenolpyruvate carboxykinase (GTP): PCK1 (104833071), 104835263. Alternatively: ITP + Oxaloacetate <=> IDP + Phosphoenolpyruvate + CO2 (R00726, EC 4.1.1.32). Catalysed by phosphoenolpyruvate carboxykinase (GTP): PCK1, 104835263.
2) Phosphoenolpyruvate <=> 2-Phospho-D-glycerate. Reaction R00658 (ENO2, ENO1, ENO4), as in step 9 of module M00001.
3) 2-Phospho-D-glycerate <=> 3-Phospho-D-glycerate. Reaction R01518 (PGAM1, BPGM), as in step 8 of module M00001.
4) 3-Phospho-D-glycerate <=> 3-Phospho-D-glyceroyl phosphate. Reaction R01512 (PGK1), as in step 7 of module M00001.
5) 3-Phospho-D-glyceroyl phosphate <=> D-Glyceraldehyde 3-phosphate. Reaction R01061 (GAPDH), as in step 6 of module M00001.
6) D-Glyceraldehyde 3-phosphate <=> Glycerone phosphate. Reaction R01015 (TPI1), as in step 5 of module M00001.
7) Glycerone phosphate + D-Glyceraldehyde 3-phosphate <=> D-Fructose 1,6-bisphosphate. Reaction R01068 (ALDOB, 104835061, ALDOC), as in step 4 of module M00001.
8) D-Fructose 1,6-bisphosphate => D-Fructose 6-phosphate. D-Fructose 1,6-bisphosphate + H2O <=> D-Fructose 6-phosphate + Orthophosphate (R00762, EC 3.1.3.11). Catalysed by fructose-1,6-bisphosphatase I: 104832466.

Further reactions:
  Pyruvate + Thiamin diphosphate => 2-(alpha-Hydroxyethyl)thiamine diphosphate. Pyruvate + Thiamin diphosphate <=> 2-(alpha-Hydroxyethyl)thiamine diphosphate + CO2 (R00014, EC 1.2.4.1). Catalysed by pyruvate dehydrogenase E1 component subunit alpha: PDHA1 (104834202); pyruvate dehydrogenase E1 component subunit beta: PDHB (104835402).
  2-(alpha-Hydroxyethyl)thiamine diphosphate + Enzyme N6-(lipoyl)lysine <=> [Dihydrolipoyllysine-residue acetyltransferase] S-acetyldihydrolipoyllysine + Thiamin diphosphate (R03270, EC 1.2.4.1). Catalysed by pyruvate dehydrogenase E1 component subunit alpha: PDHA1; pyruvate dehydrogenase E1 component subunit beta: PDHB.
  [Dihydrolipoyllysine-residue acetyltransferase] S-acetyldihydrolipoyllysine <=> Acetyl-CoA + Enzyme N6-(dihydrolipoyl)lysine. Acetyl-CoA + Enzyme N6-(dihydrolipoyl)lysine <=> CoA + [Dihydrolipoyllysine-residue acetyltransferase] S-acetyldihydrolipoyllysine (R02569, EC 2.3.1.12). Catalysed by pyruvate dehydrogenase E2 component (dihydrolipoyllysine-residue acetyltransferase): DLAT (104836405).
  alpha-D-Glucose <=> beta-D-Glucose (R01602, EC 5.1.3.3). Catalysed by aldose 1-epimerase: GALM (104828672).
  beta-D-Glucose => beta-D-Glucose 6-phosphate. ATP + beta-D-Glucose <=> ADP + beta-D-Glucose 6-phosphate (R01600, EC 2.7.1.1). Catalysed by hexokinase: GCK, HK3, HK1, HKDC1.
  beta-D-Glucose <=> beta-D-Glucose 6-phosphate. beta-D-Glucose + ADP <=> beta-D-Glucose 6-phosphate + AMP (R09086, EC 2.7.1.147). Catalysed by ADP-dependent glucokinase: ADPGK.
  alpha-D-Glucose 6-phosphate => alpha-D-Glucose. alpha-D-Glucose 6-phosphate + H2O <=> alpha-D-Glucose + Orthophosphate (R01788, EC 3.1.3.9). Catalysed by glucose-6-phosphatase: G6PC2 (104831564), G6PC3 (104835255), G6PC1 (104842957).
  alpha-D-Glucose 6-phosphate <=> beta-D-Glucose 6-phosphate (R02739, EC 5.3.1.9). Catalysed by glucose-6-phosphate isomerase: GPI.
  alpha-D-Glucose 6-phosphate <=> beta-D-Fructose 6-phosphate (R02740, EC 5.3.1.9). Catalysed by glucose-6-phosphate isomerase: GPI.
  3-Phospho-D-glyceroyl phosphate <=> 2,3-Bisphospho-D-glycerate (R01662, EC 5.4.2.4). Catalysed by bisphosphoglycerate/phosphoglycerate mutase: BPGM.
  2,3-Bisphospho-D-glycerate <=> 3-Phospho-D-glycerate. 2,3-Bisphospho-D-glycerate + Protein histidine <=> 3-Phospho-D-glycerate + Protein N(tau)-phospho-L-histidine (R01516, EC 5.4.2.11). Catalysed by bisphosphoglycerate/phosphoglycerate mutase: BPGM.
  2,3-Bisphospho-D-glycerate => 2-Phospho-D-glycerate. 2,3-Bisphospho-D-glycerate + H2O <=> 2-Phospho-D-glycerate + Orthophosphate (R09532, EC 3.1.3.80). Catalysed by multiple inositol-polyphosphate phosphatase / 2,3-bisphosphoglycerate 3-phosphatase: MINPP1 (104830801).
  Acetate => Acetyl-CoA. ATP + Acetate + CoA <=> AMP + Diphosphate + Acetyl-CoA (R00235, EC 6.2.1.1). Catalysed by acetyl-CoA synthetase: ACSS1 (104838229), 104841948, ACSS2 (104842003).
  Acetaldehyde <=> Acetate. Acetaldehyde + NAD+ + H2O <=> Acetate + NADH + H+ (R00710, EC 1.2.1.3). Catalysed by aldehyde dehydrogenase (NAD+): ALDH3A2 (104835636), 104835780, ALDH2 (104840863); aldehyde dehydrogenase family 9 member A1: ALDH9A1 (104840644); aldehyde dehydrogenase family 7 member A1: ALDH7A1 (104828190).
  Acetaldehyde <=> Acetate. Acetaldehyde + NADP+ + H2O <=> Acetate + NADPH + H+ (R00711, EC 1.2.1.5). Catalysed by aldehyde dehydrogenase (NAD(P)+): 104829813.
  (S)-Lactate <=> Pyruvate. (S)-Lactate + NAD+ <=> Pyruvate + NADH + H+ (R00703, EC 1.1.1.27). Catalysed by L-lactate dehydrogenase: 104829545, LDHB (104836707).
  Ethanol <=> Acetaldehyde. Ethanol + NADP+ <=> Acetaldehyde + NADPH + H+ (R00746, EC 1.1.1.2). Catalysed by alcohol dehydrogenase (NADP+): AKR1A1 (104841056).
  Ethanol <=> Acetaldehyde. Ethanol + NAD+ <=> Acetaldehyde + NADH + H+ (R00754, EC 1.1.1.1). Catalysed by S-(hydroxymethyl)glutathione dehydrogenase / alcohol dehydrogenase: 104827789; alcohol dehydrogenase 1/7: 104843312, 104843315.
  D-Glucose 1-phosphate <=> alpha-D-Glucose 6-phosphate (R00959, EC 5.4.2.2). Catalysed by phosphoglucomutase: PGM1 (104840971); phosphoglucomutase / phosphopentomutase: PGM2 (104836085).

Modules complete in this genome:
  Glycolysis, core module involving three-carbon compounds (M00002)
  Gluconeogenesis, oxaloacetate => fructose-6P (M00003)
  Glycolysis (Embden-Meyerhof pathway), glucose => pyruvate (M00001)
